Protein biosynthesis > organelle machinery > plastidial ribosome > large ribosomal subunit proteome > component psRPL11
Sorghum bicolor, MapMan bin assignment (PLAZA 5.0)

Identifier: 17.7.2.1.9
Parent bin: Protein biosynthesis > organelle machinery > plastidial ribosome > large ribosomal subunit proteome

Genes assigned to this bin (1):
- LOC8085722 (50S ribosomal protein L11)
